Organism: Oropetium thomaeum
Source: MapMan bin assignment (PLAZA 5.0)

Homogalacturonan (35):
Ot_Chr3_g07103, Ot_Chr3_gn34113, Ot_Chr1_gn30864, Ot_Chr3_g11842, Ot_Chr4_g01062, Ot_Chr4_g19769, Ot_Chr9_g13988, Ot_Chr3_g22848, Ot_Chr3_gn34239, Ot_Chr2_g17256, Ot_Chr5_g05329, Ot_Chr4_g08386, Ot_Chr2_g06575, Ot_Chr5_gn36170, Ot_Chr3_g22909, Ot_Chr5_g03363, Ot_Chr3_gn34391, Ot_Chr6_gn36974, Ot_Chr6_g01839, Ot_Chr7_g10183, Ot_Chr6_gn36952, Ot_Chr3_g22847, Ot_Chr4_g01220, Ot_Chr1_g20959, Ot_Chr6_g20845,
Ot_Chr2_g05820, Ot_Un105_g01423, Ot_Chr3_g12457, Ot_Chr7_g10222, Ot_Chr9_g02169, Ot_Chr9_g02170, Ot_Chr2_g22100, Ot_Chr4_g08158, Ot_Chr7_g16799, Ot_Chr6_gn36823

Rhamnogalacturonan I (33):
Ot_Chr10_g26465, Ot_Chr1_g04234, Ot_Chr1_g18915, Ot_Chr1_g19258, Ot_Chr1_gn31472, Ot_Chr2_g05600, Ot_Chr2_g06528, Ot_Chr2_g11038, Ot_Chr2_g11039, Ot_Chr2_g11042, Ot_Chr2_g16093, Ot_Chr2_g17418, Ot_Chr2_g17582, Ot_Chr2_gn32382, Ot_Chr3_g19580, Ot_Chr3_g22919, Ot_Chr3_g25026, Ot_Chr3_gn33736, Ot_Chr3_gn33986, Ot_Chr4_g00179, Ot_Chr4_g00205, Ot_Chr4_g00738, Ot_Chr4_g01160, Ot_Chr4_g01209, Ot_Chr5_g03588,
Ot_Chr5_g03652, Ot_Chr5_g05032, Ot_Chr5_gn36196, Ot_Chr6_g01835, Ot_Chr6_g12190, Ot_Chr7_gn37959, Ot_Chr7_gn38042, Ot_Chr9_g14547

Rhamnogalacturonan II (5):
Ot_Chr2_g10710, Ot_Chr9_g13776, Ot_Chr1_g14388, Ot_Chr5_g27232, Ot_Chr5_g03899

Xylogalacturonan (3):
Ot_Chr1_g02748, Ot_Chr2_g17355, Ot_Chr7_gn37733

Modification and degradation (19):
Ot_Chr2_gn32870, Ot_Chr5_g15311, Ot_Chr6_gn36724, Ot_Chr1_gn30645, Ot_Chr7_g10435, Ot_Chr3_g22279, Ot_Chr5_g03776, Ot_Chr3_gn33541, Ot_Chr1_g19327, Ot_Chr9_g25499, Ot_Chr6_g01603, Ot_Chr2_gn33133, Ot_Chr10_gn30068, Ot_Chr9_gn39277, Ot_Chr6_g01671, Ot_Chr4_gn34966, Ot_Chr10_gn30064, Ot_Chr3_g23902, Ot_Chr3_g13049

MapMan bin: Cell wall organisation > pectin
Identifier: 21.3
Parent bin: Cell wall organisation
Child terms with annotated genes: Cell wall organisation > pectin > homogalacturonan (35); Cell wall organisation > pectin > rhamnogalacturonan I (33); Cell wall organisation > pectin > rhamnogalacturonan II (5); Cell wall organisation > pectin > xylogalacturonan (3); Cell wall organisation > pectin > modification and degradation (19)
